Pathway: Inositol phosphate metabolism - Apteryx mantelli mantelli (North Island brown kiwi)
KEGG pathway aam00562
Organism: Apteryx mantelli mantelli (North Island brown kiwi) (Eukaryotes > Animals > Birds > Palaeognathae)
The steps and any description are KEGG's general ones. This genome's genes are matched to them by orthology.
Class: Metabolism > Carbohydrate metabolism

Inositol phosphate metabolism, PI=> PIP2 => Ins(1,4,5)P3 => Ins(1,3,4,5)P4 (module M00130, complete in this genome):
Step 1: 1-Phosphatidyl-D-myo-inositol => 1-Phosphatidyl-1D-myo-inositol 4-phosphate. ATP + 1-Phosphatidyl-D-myo-inositol <=> ADP + 1-Phosphatidyl-1D-myo-inositol 4-phosphate (R03361, EC 2.7.1.67). Catalysed by phosphatidylinositol 4-kinase A: PI4KA (106486856); phosphatidylinositol 4-kinase type 2: PI4K2A (106485087), PI4K2B (106498772); phosphatidylinositol 4-kinase B: PI4KB (106484830).
Step 2: 1-Phosphatidyl-1D-myo-inositol 4-phosphate => 1-Phosphatidyl-D-myo-inositol 4,5-bisphosphate. ATP + 1-Phosphatidyl-1D-myo-inositol 4-phosphate <=> ADP + 1-Phosphatidyl-D-myo-inositol 4,5-bisphosphate (R03469, EC 2.7.1.68). Catalysed by 1-phosphatidylinositol-4-phosphate 5-kinase: PIP5K1A (106484829), PIP5K1B (106484414), PIP5K1C (106484848).
Step 3: 1-Phosphatidyl-D-myo-inositol 4,5-bisphosphate => D-myo-Inositol 1,4,5-trisphosphate. 1-Phosphatidyl-D-myo-inositol 4,5-bisphosphate + H2O <=> D-myo-Inositol 1,4,5-trisphosphate + 1,2-Diacyl-sn-glycerol (R03435, EC 3.1.4.11). Catalysed by phosphatidylinositol phospholipase C, gamma-1: 106494802, PLCG1 (106488145); phosphatidylinositol phospholipase C, delta: PLCD3 (106495647), PLCD1 (106494848), 106499321; phosphatidylinositol phospholipase C, beta: PLCB4 (106490470), PLCB1 (106490480), PLCB2 (106486714); phosphatidylinositol phospholipase C, gamma-2: PLCG2 (106483269); phosphatidylinositol phospholipase C, epsilon: 106494113; phosphatidylinositol phospholipase C, zeta: PLCZ1 (106488477); phosphatidylinositol phospholipase C, eta: PLCH2 (106485763), PLCH1 (106497161).
Step 4: D-myo-Inositol 1,4,5-trisphosphate => 1D-myo-Inositol 1,3,4,5-tetrakisphosphate. ATP + D-myo-Inositol 1,4,5-trisphosphate <=> ADP + 1D-myo-Inositol 1,3,4,5-tetrakisphosphate (R03433, EC 2.7.1.127). Catalysed by 1D-myo-inositol-triphosphate 3-kinase: ITPKB (106482717), ITPKA (106498245).

Inositol phosphate metabolism, Ins(1,3,4)P3 => phytate (module M00132, complete in this genome):
Step 1: 1D-myo-Inositol 1,3,4-trisphosphate => 1D-myo-Inositol 1,3,4,6-tetrakisphosphate. ATP + 1D-myo-Inositol 1,3,4-trisphosphate <=> ADP + 1D-myo-Inositol 1,3,4,6-tetrakisphosphate (R03429, EC 2.7.1.159). Catalysed by inositol-1,3,4-trisphosphate 5/6-kinase / inositol-tetrakisphosphate 1-kinase: ITPK1 (106483074).
Step 2: 1D-myo-Inositol 1,3,4,6-tetrakisphosphate => 1D-myo-Inositol 1,3,4,5,6-pentakisphosphate. ATP + 1D-myo-Inositol 1,3,4,6-tetrakisphosphate <=> ADP + 1D-myo-Inositol 1,3,4,5,6-pentakisphosphate (R03478, EC 2.7.1.140). Catalysed by inositol-polyphosphate multikinase: IPMK (106498578).
Step 3: 1D-myo-Inositol 1,3,4,5,6-pentakisphosphate => Phytic acid. Phytic acid + ADP <=> 1D-myo-Inositol 1,3,4,5,6-pentakisphosphate + ATP (R05202, EC 2.7.1.158). Catalysed by inositol-pentakisphosphate 2-kinase: IPPK (106486648).

Inositol phosphate metabolism, Ins(1,3,4,5)P4 => Ins(1,3,4)P3 => myo-inositol (module M00131, partly present):
Step 1: 1D-myo-Inositol 1,3,4,5-tetrakisphosphate => 1D-myo-Inositol 1,3,4-trisphosphate. 1D-myo-Inositol 1,3,4,5-tetrakisphosphate + H2O <=> 1D-myo-Inositol 1,3,4-trisphosphate + Orthophosphate (R03430, EC 3.1.3.56). Catalysed by inositol polyphosphate 5-phosphatase INPP5A: INPP5A (106485811); inositol polyphosphate 5-phosphatase INPP5J/K: INPP5J (106487420), INPP5K (106487707).
Step 2: 1D-myo-Inositol 1,3,4-trisphosphate => D-myo-Inositol 3,4-bisphosphate. Reaction R03427. No gene is listed for this step.
Step 3: D-myo-Inositol 3,4-bisphosphate => 1D-myo-Inositol 3-phosphate. D-myo-Inositol 3,4-bisphosphate + H2O <=> 1D-myo-Inositol 3-phosphate + Orthophosphate (R04372, EC 3.1.3.66). Catalysed by inositol polyphosphate-4-phosphatase: INPP4B (106491884), INPP4A (106494014).
Step 4: 1D-myo-Inositol 3-phosphate => myo-Inositol. 1D-myo-Inositol 3-phosphate + H2O <=> myo-Inositol + Orthophosphate (R01187, EC 3.1.3.25). Catalysed by myo-inositol-1(or 4)-monophosphatase: IMPA1 (106484640), IMPA2 (106482118).

Further reactions:
1-Phosphatidyl-D-myo-inositol => Inositol 1-phosphate. 1-Phosphatidyl-D-myo-inositol + H2O <=> Inositol 1-phosphate + 1,2-Diacyl-sn-glycerol (R03332, EC 3.1.4.11). Catalysed by phosphatidylinositol phospholipase C, gamma-1: 106494802, PLCG1; phosphatidylinositol phospholipase C, delta: PLCD3, PLCD1, 106499321; phosphatidylinositol phospholipase C, beta: PLCB4, PLCB1, PLCB2; phosphatidylinositol phospholipase C, gamma-2: PLCG2; phosphatidylinositol phospholipase C, epsilon: 106494113; phosphatidylinositol phospholipase C, zeta: PLCZ1; phosphatidylinositol phospholipase C, eta: PLCH2, PLCH1.
Inositol 1-phosphate => myo-Inositol. Inositol 1-phosphate + H2O <=> myo-Inositol + Orthophosphate (R01185, EC 3.1.3.25). Catalysed by myo-inositol-1(or 4)-monophosphatase: IMPA1, IMPA2.
3-Oxopropanoate => Acetyl-CoA. 3-Oxopropanoate + CoA + NAD+ <=> Acetyl-CoA + CO2 + NADH + H+ (R00705, EC 1.2.1.18, 1.2.1.27). Catalysed by malonate-semialdehyde dehydrogenase (acetylating) / methylmalonate-semialdehyde dehydrogenase: ALDH6A1 (106482861).
3-Oxopropanoate => Acetyl-CoA. 3-Oxopropanoate + CoA + NADP+ <=> Acetyl-CoA + CO2 + NADPH + H+ (R00706, EC 1.2.1.18). Catalysed by malonate-semialdehyde dehydrogenase (acetylating) / methylmalonate-semialdehyde dehydrogenase: ALDH6A1.
Glycerone phosphate => D-Glyceraldehyde 3-phosphate. D-Glyceraldehyde 3-phosphate <=> Glycerone phosphate (R01015, EC 5.3.1.1). Catalysed by triosephosphate isomerase (TIM): TPI1 (106497173).
1-Phosphatidyl-D-myo-inositol => 1-Phosphatidyl-1D-myo-inositol 3-phosphate. ATP + 1-Phosphatidyl-D-myo-inositol <=> ADP + 1-Phosphatidyl-1D-myo-inositol 3-phosphate (R03362, EC 2.7.1.137, 2.7.1.154). Catalysed by phosphatidylinositol 3-kinase: PIK3C3 (106489354); phosphatidylinositol-4-phosphate 3-kinase: PIK3C2G (106488942), PIK3C2A (106497098).
1-Phosphatidyl-1D-myo-inositol 3-phosphate => 1-Phosphatidyl-D-myo-inositol. 1-Phosphatidyl-1D-myo-inositol 3-phosphate + H2O <=> 1-Phosphatidyl-D-myo-inositol + Orthophosphate (R03363, EC 3.1.3.64, 3.1.3.67). Catalysed by myotubularin: MTM1 (106487576); phosphatidylinositol-3,4,5-trisphosphate 3-phosphatase and dual-specificity protein phosphatase PTEN: PTEN (106495308).
Phosphatidylinositol-3,4,5-trisphosphate => 1-Phosphatidyl-D-myo-inositol 4,5-bisphosphate. Phosphatidylinositol-3,4,5-trisphosphate + H2O <=> 1-Phosphatidyl-D-myo-inositol 4,5-bisphosphate + Orthophosphate (R04513, EC 3.1.3.67). Catalysed by phosphatidylinositol-3,4,5-trisphosphate 3-phosphatase and dual-specificity protein phosphatase PTEN: PTEN.
1-Phosphatidyl-D-myo-inositol 4,5-bisphosphate => 1-Phosphatidyl-1D-myo-inositol 4-phosphate. 1-Phosphatidyl-D-myo-inositol 4,5-bisphosphate + H2O <=> 1-Phosphatidyl-1D-myo-inositol 4-phosphate + Orthophosphate (R04404, EC 3.1.3.36). Catalysed by inositol polyphosphate 5-phosphatase INPP5B/F: INPP5B (106490910), OCRL (106484102); inositol polyphosphate 5-phosphatase INPP5E: INPP5E (106487004); synaptojanin: SYNJ1 (106494963), SYNJ2 (106498020).
1-Phosphatidyl-1D-myo-inositol 4-phosphate => 1-Phosphatidyl-1D-myo-inositol 3,4-bisphosphate. ATP + 1-Phosphatidyl-1D-myo-inositol 4-phosphate <=> ADP + 1-Phosphatidyl-1D-myo-inositol 3,4-bisphosphate (R05795, EC 2.7.1.154). Catalysed by phosphatidylinositol-4-phosphate 3-kinase: PIK3C2G, PIK3C2A.
1-Phosphatidyl-1D-myo-inositol 3,4-bisphosphate => 1-Phosphatidyl-1D-myo-inositol 3-phosphate. 1-Phosphatidyl-1D-myo-inositol 3,4-bisphosphate + H2O <=> 1-Phosphatidyl-1D-myo-inositol 3-phosphate + Orthophosphate (R07299, EC 3.1.3.66). Catalysed by inositol polyphosphate-4-phosphatase: INPP4B, INPP4A.
1-Phosphatidyl-1D-myo-inositol 3-phosphate => 1-Phosphatidyl-1D-myo-inositol 3,5-bisphosphate. ATP + 1-Phosphatidyl-1D-myo-inositol 3-phosphate <=> ADP + 1-Phosphatidyl-1D-myo-inositol 3,5-bisphosphate (R05802, EC 2.7.1.150). Catalysed by 1-phosphatidylinositol-3-phosphate 5-kinase: PIKFYVE (106492453).
1-Phosphatidyl-1D-myo-inositol 3,5-bisphosphate => 1-Phosphatidyl-1D-myo-inositol 5-phosphate. 1-Phosphatidyl-1D-myo-inositol 3,5-bisphosphate + H2O <=> 1-Phosphatidyl-1D-myo-inositol 5-phosphate + Orthophosphate (R10928, EC 3.1.3.95). Catalysed by myotubularin: MTM1; myotubularin-related protein 1/2: MTMR1 (106487566), MTMR2 (106495539); myotubularin-related protein 3/4: MTMR4 (106484674), MTMR3 (106494532); myotubularin-related protein 6/7/8: MTMR8 (106489827), MTMR6 (106500434), MTMR7 (106490077); myotubularin-related protein 14: MTMR14 (106498998).
1-Phosphatidyl-1D-myo-inositol 5-phosphate => 1-Phosphatidyl-D-myo-inositol 4,5-bisphosphate. ATP + 1-Phosphatidyl-1D-myo-inositol 5-phosphate <=> ADP + 1-Phosphatidyl-D-myo-inositol 4,5-bisphosphate (R05803, EC 2.7.1.149). Catalysed by 1-phosphatidylinositol-5-phosphate 4-kinase: 106492780, PIP4K2A (106490011), PIP4K2B (106496730).
1-Phosphatidyl-D-myo-inositol 4,5-bisphosphate => Phosphatidylinositol-3,4,5-trisphosphate. ATP + 1-Phosphatidyl-D-myo-inositol 4,5-bisphosphate <=> ADP + Phosphatidylinositol-3,4,5-trisphosphate (R04545, EC 2.7.1.153). Catalysed by phosphatidylinositol-4,5-bisphosphate 3-kinase catalytic subunit alpha/beta/delta: PIK3CB (106496183), PIK3CD (106499152), PIK3CA (106482245); phosphatidylinositol-4,5-bisphosphate 3-kinase catalytic subunit gamma: PIK3CG (106487739).
Phosphatidylinositol-3,4,5-trisphosphate => 1-Phosphatidyl-1D-myo-inositol 3,4-bisphosphate. Phosphatidylinositol-3,4,5-trisphosphate + H2O <=> 1-Phosphatidyl-1D-myo-inositol 3,4-bisphosphate + Orthophosphate (R09827, EC 3.1.3.36, 3.1.3.86). Catalysed by inositol polyphosphate 5-phosphatase INPP5B/F: INPP5B, OCRL; phosphatidylinositol-3,4,5-trisphosphate 5-phosphatase 1: INPP5D (106484450); phosphatidylinositol-3,4,5-trisphosphate 5-phosphatase 2: INPPL1 (106486171); inositol polyphosphate 5-phosphatase INPP5E: INPP5E; synaptojanin: SYNJ1, SYNJ2.
1-Phosphatidyl-1D-myo-inositol 3,5-bisphosphate => 1-Phosphatidyl-1D-myo-inositol 3-phosphate. 1-Phosphatidyl-1D-myo-inositol 3,5-bisphosphate + H2O <=> 1-Phosphatidyl-1D-myo-inositol 3-phosphate + Orthophosphate (R12124, EC 3.1.3.-). Catalysed by phosphatidylinositol 3,5-bisphosphate 5-phosphatase: FIG4 (106489621).
1-Phosphatidyl-1D-myo-inositol 4-phosphate => 1-Phosphatidyl-D-myo-inositol. 1-Phosphatidyl-1D-myo-inositol 4-phosphate + H2O <=> 1-Phosphatidyl-D-myo-inositol + Orthophosphate (R11680, EC 3.1.3.-). Catalysed by phosphatidylinositol 4-phosphatase: SACM1L (106491165); phosphatidylinositol 4-phosphatase: INPP5F (106499034).
D-myo-Inositol 1,4,5-trisphosphate => 1D-myo-Inositol 1,4-bisphosphate. D-myo-Inositol 1,4,5-trisphosphate + H2O <=> 1D-myo-Inositol 1,4-bisphosphate + Orthophosphate (R03394, EC 3.1.3.56). Catalysed by inositol polyphosphate 5-phosphatase INPP5A: INPP5A; inositol polyphosphate 5-phosphatase INPP5J/K: INPP5J, INPP5K.
myo-Inositol 4-phosphate => myo-Inositol. myo-Inositol 4-phosphate + H2O <=> myo-Inositol + Orthophosphate (R01186, EC 3.1.3.25). Catalysed by myo-inositol-1(or 4)-monophosphatase: IMPA1, IMPA2.
D-myo-Inositol 1,4,5-trisphosphate => 1D-myo-Inositol 1,4,5,6-tetrakisphosphate. ATP + D-myo-Inositol 1,4,5-trisphosphate <=> ADP + 1D-myo-Inositol 1,4,5,6-tetrakisphosphate (R05800, EC 2.7.1.151). Catalysed by inositol-polyphosphate multikinase: IPMK.
1D-myo-Inositol 1,4,5,6-tetrakisphosphate => 1D-myo-Inositol 1,3,4,5,6-pentakisphosphate. ATP + 1D-myo-Inositol 1,4,5,6-tetrakisphosphate <=> ADP + 1D-myo-Inositol 1,3,4,5,6-pentakisphosphate (R05801, EC 2.7.1.151). Catalysed by inositol-polyphosphate multikinase: IPMK.
1D-myo-Inositol 1,3,4,5-tetrakisphosphate => D-myo-Inositol 1,4,5-trisphosphate. 1D-myo-Inositol 1,3,4,5-tetrakisphosphate + H2O <=> D-myo-Inositol 1,4,5-trisphosphate + Orthophosphate (R03434, EC 3.1.3.62). Catalysed by multiple inositol-polyphosphate phosphatase / 2,3-bisphosphoglycerate 3-phosphatase: MINPP1 (106489037).
1D-myo-Inositol 1,3,4-trisphosphate => 1D-myo-Inositol 1,3,4,5-tetrakisphosphate. ATP + 1D-myo-Inositol 1,3,4-trisphosphate <=> ADP + 1D-myo-Inositol 1,3,4,5-tetrakisphosphate (R03428, EC 2.7.1.159). Catalysed by inositol-1,3,4-trisphosphate 5/6-kinase / inositol-tetrakisphosphate 1-kinase: ITPK1.
D-myo-Inositol 1,3-bisphosphate => Inositol 1-phosphate. D-myo-Inositol 1,3-bisphosphate + H2O <=> Inositol 1-phosphate + Orthophosphate (R03330, EC 3.1.3.64). Catalysed by myotubularin: MTM1.
1D-myo-Inositol 3,4,5,6-tetrakisphosphate <=> 1D-myo-Inositol 1,3,4,5,6-pentakisphosphate. ATP + 1D-myo-Inositol 3,4,5,6-tetrakisphosphate <=> ADP + 1D-myo-Inositol 1,3,4,5,6-pentakisphosphate (R03479, EC 2.7.1.134). Catalysed by inositol-1,3,4-trisphosphate 5/6-kinase / inositol-tetrakisphosphate 1-kinase: ITPK1.
D-Glucose 6-phosphate <=> 1D-myo-Inositol 3-phosphate (R07324, EC 5.5.1.4). Catalysed by myo-inositol-1-phosphate synthase: ISYNA1 (106485338).

Modules complete in this genome:
Inositol phosphate metabolism, PI=> PIP2 => Ins(1,4,5)P3 => Ins(1,3,4,5)P4 (M00130)
Inositol phosphate metabolism, Ins(1,3,4)P3 => phytate (M00132)
